Diabetic cardiomyopathy - Sciurus carolinensis (gray squirrel)
KEGG pathway ncar05415
Organism: Sciurus carolinensis (gray squirrel) (Eukaryotes > Animals > Mammals > Rodents)
The steps and any description are KEGG's general ones. This genome's genes are matched to them by orthology.
Class: Human Diseases > Cardiovascular disease

Diabetic cardiomyopathy has been defined as left ventricular dysfunction that occurs among patients with diabetes mellitus independent of a recognized cause such as coronary artery disease or hypertension. The pathogenesis of diabetic cardiomyopathy broadly involves hyperglycemia, increased circulating fatty acids, and insulin resistance contributing to reactive oxygen species (ROS) generation, mitochondrial dysfunction, impaired calcium metabolism, Renin-Angiotensin System (RAS) activation, and altered substrate metabolism. These effects result in cardiac fibrosis, hypertrophy, cardiomyocyte death, contractile dysfunction, endothelial cell damage and eventually heart failure. In the process of cardiac fibrosis, cardiac fibroblasts are the final effector cell.

Interactions and regulation (reference wiring, genes placed by orthology):
* Key: -> activation, -| inhibition, => induced expression, =| repressed expression, --- binding, -+- dissociation, ..> indirect effect, -/- lost interaction, ... state change.
* UDP-N-acetyl-alpha-D-glucosamine -> Camk2g group (Camk2g, Camk2a, Camk2b, Camk2d); Tnni3; Pln
* UDP-N-acetyl-alpha-D-glucosamine -| Sp1/124962851 [SP1]
* Camk2g group -> Ryr2
* Sp1/124962851 [SP1] -> Atp2a1/Atp2a3/Atp2a2 (indirect effect)
* Prkcb -> Nfkb1/Rela (indirect effect)
* Nfkb1/Rela => Mmp2/Mmp9; Col1a1/Col1a2/Col3a1; Tgfb1/Tgfb2/Tgfb3
* Nfkb1/Rela -> Agt; Ren; 124977281 [CMA1]/124977311 [CMA1] (indirect effect)
* [Protein]-N(epsilon)-(carboxymethyl)lysine/[Protein]-N(epsilon)-(carboxyethyl)lysine/[Protein]-pyrraline -> Nfkb1/Rela (indirect effect)
* [Protein]-N(epsilon)-(carboxymethyl)lysine/[Protein]-N(epsilon)-(carboxyethyl)lysine/[Protein]-pyrraline -> Ager
* Ager -> Mapk12 group (Mapk12, Mapk11, Mapk14, Mapk13, 124978202 [P38]); the complex of Cybb + 124967250 [CYBA] + Ncf1 + Ncf2 + Rac1/Rac2/124971456 [RAC1] + Ncf4; Nfkb1/Rela; Mapk8/Mapk9/Mapk10 (indirect effect)
* Ren -> Angiotensin I
* Hydrogen peroxide/Superoxide -> Nfkb1/Rela (indirect effect)
* 124977281 [CMA1]/124977311 [CMA1] -> Angiotensin II
* Agtr1 -> the complex of Cybb + 124967250 [CYBA] + Ncf1 + Ncf2 + Rac1/Rac2/124971456 [RAC1] + Ncf4 (indirect effect)
* Fatty acid -> Ppara
* Ppara => Cpt1b; Pdk3/Pdk2/Pdk4; Cd36
* Ins -> Insr
* Insr -> Irs1 (phosphorylation)
* Irs1 -/- Pik3cd group (Pik3cd, Pik3cb, Pik3ca, Pik3r2, Pik3r1)
* Pik3cd group -/- Phosphatidylinositol-3,4,5-trisphosphate
* Phosphatidylinositol-3,4,5-trisphosphate -> Akt3/Akt2/Akt1
* Akt3/Akt2/Akt1 -> Mtor (indirect effect)
* Akt3/Akt2/Akt1 -> Tbc1d4 (phosphorylation)
* Akt3/Akt2/Akt1 -/- Gsk3b
* Gsk3b -| Gys1/Gys2 (phosphorylation)
* Gys1/Gys2 -> Starch
* Pten -| Phosphatidylinositol-3,4,5-trisphosphate (dephosphorylation)
* N-Acylsphingosine -> Prkca/Prkcd; Ptpa; Ppp1ca/Ppp1cb/Ppp1cc; Ctsd; Prkcz
* Prkca/Prkcd -| Irs1 (phosphorylation)
* Pdk3/Pdk2/Pdk4 -| Pdha1/Pdha2/Pdhb
* Hydrogen peroxide -> Vdac1 group (Vdac1, Vdac2, Vdac3, Slc25a6, Slc25a5, Slc25a4, Slc25a31, Ppif)
* Hydrogen peroxide/Superoxide -> Prkca/Prkcb/Prkcg (indirect effect)
* Prkca/Prkcb/Prkcg -| Nos3 (indirect effect)
* Nos3 -> Nitric oxide
* UDP-N-acetyl-alpha-D-glucosamine -| Nos3
* Parp1 -| Gapdh group (Gapdh, 124965293 [GAPDH], 124968263 [GAPDH], 124987466 [GAPDH])
* Tgfb1/Tgfb2/Tgfb3 -> Tgfbr1/Tgfbr2
* Tgfbr1/Tgfbr2 -> Smad2/Smad3
* Smad2/Smad3 => Tgfb1/Tgfb2/Tgfb3; Col1a1/Col1a2/Col3a1; Mmp2/Mmp9
* 124980409 [ACE]/124980587 [ACE] -> Angiotensin II
* Angiotensin II -> Agtr1
* Agtr1 -> Plcb3 group (Plcb3, Plcb4, Plcb1, Plcb2) (indirect effect)
* D-Glucose -> Prkcb (indirect effect)
* Prkcb -> Tgfb1/Tgfb2/Tgfb3; Col1a1/Col1a2/Col3a1; Mmp2/Mmp9 (indirect effect)
* Diacylglycerol -> Plcb3 group; Prkcb
* D-Glucose -| G6pd (indirect effect)
* G6pd -/- NADPH
* Gsr -/- Glutathione

Genes:
* G6pd (124971777): glucose-6-phosphate 1-dehydrogenase isoform X1 [K00036; EC 1.1.1.49, 1.1.1.363]
* 124965293: LOW QUALITY PROTEIN: glyceraldehyde-3-phosphate dehydrogenase-like [K00134; EC 1.2.1.12]
* 124968263: glyceraldehyde-3-phosphate dehydrogenase-like [K00134; EC 1.2.1.12]
* Gapdh (124983457): glyceraldehyde-3-phosphate dehydrogenase isoform X1 [K00134; EC 1.2.1.12]
* 124987466: glyceraldehyde-3-phosphate dehydrogenase-like [K00134; EC 1.2.1.12]
* Pdha1 (124971863): pyruvate dehydrogenase E1 component subunit alpha, somatic form, mitochondrial [K00161; EC 1.2.4.1]
* Pdha2 (124994971): pyruvate dehydrogenase E1 component subunit alpha, somatic form, mitochondrial-like [K00161; EC 1.2.4.1]
* Pdhb (124969605): pyruvate dehydrogenase E1 component subunit beta, mitochondrial [K00162; EC 1.2.4.1]
* Sdha (124986669): succinate dehydrogenase [ubiquinone] flavoprotein subunit, mitochondrial [K00234; EC 1.3.5.1]
* Sdhb (124994572): succinate dehydrogenase [ubiquinone] iron-sulfur subunit, mitochondrial [K00235; EC 1.3.5.1]
* Sdhc (124961406): succinate dehydrogenase (ubiquinone) cytochrome b560 subunit [K00236]
* Sdhd (124958779): succinate dehydrogenase (ubiquinone) membrane anchor subunit [K00237]
* Gsr (124982496): glutathione reductase [K00383; EC 1.8.1.7]
* 124967159: cytochrome b-c1 complex subunit Rieske, mitochondrial [K00411; EC 7.1.1.8]
* 124976441: ubiquinol-cytochrome c reductase cytochrome c1 subunit [K00413]
* 124993792: cytochrome b-c1 complex subunit 1, mitochondrial isoform X1 [K00414]
* 124969833: cytochrome b-c1 complex subunit 2, mitochondrial [K00415]
* 124985946: cytochrome b-c1 complex subunit 2, mitochondrial-like [K00415]
* 124976494: ubiquinol-cytochrome c reductase subunit 6 [K00416]
* 124960250: ubiquinol-cytochrome c reductase subunit 7 [K00417]
* 124963228: ubiquinol-cytochrome c reductase subunit 7 [K00417]
* 124986976: ubiquinol-cytochrome c reductase subunit 8 [K00418]
* 124991001: ubiquinol-cytochrome c reductase subunit 9 [K00419]
* 124969484: ubiquinol-cytochrome c reductase subunit 10 [K00420]
* Gys1 (124966164): LOW QUALITY PROTEIN: glycogen [starch] synthase, muscle-like [K00693; EC 2.4.1.11]
* Gys2 (124982028): glycogen [starch] synthase, liver [K00693; EC 2.4.1.11]
* Gfpt1 (124963150): glutamine--fructose-6-phosphate aminotransferase [isomerizing] 1 isoform X1 [K00820; EC 2.6.1.16]
* Gfpt2 (124987277): LOW QUALITY PROTEIN: glutamine--fructose-6-phosphate aminotransferase [isomerizing] 2-like [K00820; EC 2.6.1.16]
* Pdk3 (124972438): pyruvate dehydrogenase (acetyl-transferring) kinase isozyme 3, mitochondrial [K00898; EC 2.7.11.2]
* Pdk2 (124980490): pyruvate dehydrogenase (acetyl-transferring) kinase isozyme 2, mitochondrial [K00898; EC 2.7.11.2]
* Pdk4 (124990723): pyruvate dehydrogenase (acetyl-transferring) kinase isozyme 4, mitochondrial [K00898; EC 2.7.11.2]
* Pik3cd (124963509): phosphatidylinositol 4,5-bisphosphate 3-kinase catalytic subunit delta isoform isoform X1 [K00922; EC 2.7.1.153]
* Pik3cb (124993166): phosphatidylinositol 4,5-bisphosphate 3-kinase catalytic subunit beta isoform [K00922; EC 2.7.1.153]
* Pik3ca (124993330): phosphatidylinositol 4,5-bisphosphate 3-kinase catalytic subunit alpha isoform [K00922; EC 2.7.1.153]
* Pten (124984679): phosphatidylinositol 3,4,5-trisphosphate 3-phosphatase and dual-specificity protein phosphatase PTEN [K01110; EC 3.1.3.16, 3.1.3.48, 3.1.3.67]
* 124980409: angiotensin-converting enzyme isoform X1 [K01283; EC 3.4.15.1]
* 124980587: angiotensin-converting enzyme-like protein Ace3 [K01283; EC 3.4.15.1]
* 124977281: mast cell protease 2-like isoform X1 [K01329; EC 3.4.21.39]
* 124977311: mast cell protease 4-like isoform X1 [K01329; EC 3.4.21.39]
* Ctsd (124960311): cathepsin D [K01379; EC 3.4.23.5]
* Ren (124962370): renin [K01380; EC 3.4.23.15]
* Mmp2 (124967289): 72 kDa type IV collagenase [K01398; EC 3.4.24.24]
* Mmp9 (124977457): matrix metalloproteinase-9-like [K01403; EC 3.4.24.35]
* Atp5pb (124984257): F-type H+-transporting ATPase subunit b [K02127]
* 124961875: F-type H+-transporting ATPase subunit c [K02128]
* Atp5mc3 (124979929): F-type H+-transporting ATPase subunit c [K02128]
* Atp5mc1 (124980241): F-type H+-transporting ATPase subunit c [K02128]
* Atp5mc2 (124983026): F-type H+-transporting ATPase subunit c [K02128]
* 124994886: F-type H+-transporting ATPase subunit c [K02128]
* Atp5pf (124992905): F-type H+-transporting ATPase subunit 6 [K02131]
* Atp5f1a (124965845): F-type H+-transporting ATPase subunit alpha [K02132]
* 124988623: F-type H+-transporting ATPase subunit alpha [K02132]
* Atp5f1b (124983743): ATP synthase subunit beta, mitochondrial [K02133; EC 7.1.2.2]
* Atp5f1d (124968690): F-type H+-transporting ATPase subunit delta [K02134]
* Atp5f1e (124978256): F-type H+-transporting ATPase subunit epsilon [K02135]
* Atp5f1c (124961688): F-type H+-transporting ATPase subunit gamma [K02136]
* Atp5po (124993299): F-type H+-transporting ATPase subunit O [K02137]
* 124958764: F-type H+-transporting ATPase subunit d [K02138]
* Atp5pd (124980569): F-type H+-transporting ATPase subunit d [K02138]
* 124967440: cytochrome c oxidase subunit 4 [K02263]
* 124977244: cytochrome c oxidase subunit 4 [K02263]
* 124959708: cytochrome c oxidase subunit 5a [K02264]
* 124977063: cytochrome c oxidase subunit 5a [K02264]
* 124963339: cytochrome c oxidase subunit 5b [K02265]
* 124970560: cytochrome c oxidase subunit 6a [K02266]
* 124991034: cytochrome c oxidase subunit 6a [K02266]
* 124966431: cytochrome c oxidase subunit 6b [K02267]
* 124966941: cytochrome c oxidase subunit 6b [K02267]
* 124979836: cytochrome c oxidase subunit 6b [K02267]
* 124961590: cytochrome c oxidase subunit 6c [K02268]
* 124979038: cytochrome c oxidase subunit 6c [K02268]
* 124984069: cytochrome c oxidase subunit 6c [K02268]
* Cox7a2l (124963329): cytochrome c oxidase subunit 7a [K02270]
* 124966433: cytochrome c oxidase subunit 7a [K02270]
* 124988296: cytochrome c oxidase subunit 7a [K02270]
* 124972073: cytochrome c oxidase subunit 7b [K02271]
* 124978951: cytochrome c oxidase subunit 7b [K02271]
* 124994104: cytochrome c oxidase subunit 7b [K02271]
* 124980275: cytochrome c oxidase subunit 7c [K02272]
* 124980291: cytochrome c oxidase subunit 7c [K02272]
* 124986386: cytochrome c oxidase subunit 7c [K02272]
* 124986478: cytochrome c oxidase subunit 7c [K02272]
* 124987029: cytochrome c oxidase subunit 7c [K02272]
* 124959872: cytochrome c oxidase subunit 8 [K02273]
* Nfkb1 (124994613): nuclear factor NF-kappa-B p105 subunit [K02580]
* Pik3r2 (124968815): phosphatidylinositol 3-kinase regulatory subunit beta [K02649]
* Pik3r1 (124986648): phosphatidylinositol 3-kinase regulatory subunit alpha isoform X1 [K02649]
* Prkca (124979014): protein kinase C alpha type isoform X1 [K02677; EC 2.7.11.13]
* Gsk3b (124992642): LOW QUALITY PROTEIN: glycogen synthase kinase-3 beta-like [K03083; EC 2.7.11.26]
* Ndufs1 (124979719): NADH-ubiquinone oxidoreductase 75 kDa subunit, mitochondrial [K03934; EC 7.1.1.2]
* Ndufs2 (124994753): NADH dehydrogenase [ubiquinone] iron-sulfur protein 2, mitochondrial [K03935; EC 7.1.1.2]
* Ndufs3 (124958469): NADH dehydrogenase [ubiquinone] iron-sulfur protein 3, mitochondrial [K03936; EC 7.1.1.2]
* Ndufs4 (124987567): NADH dehydrogenase (ubiquinone) Fe-S protein 4 [K03937]
* Ndufs5 (124992960): NADH dehydrogenase (ubiquinone) Fe-S protein 5 [K03938]
* Ndufs6 (124987606): NADH dehydrogenase (ubiquinone) Fe-S protein 6 [K03939]
* Ndufs7 (124968482): NADH dehydrogenase [ubiquinone] iron-sulfur protein 7, mitochondrial [K03940; EC 7.1.1.2]
* Ndufs8 (124958631): NADH dehydrogenase [ubiquinone] iron-sulfur protein 8, mitochondrial isoform X1 [K03941; EC 7.1.1.2]
* Ndufv1 (124960411): NADH dehydrogenase [ubiquinone] flavoprotein 1, mitochondrial [K03942; EC 7.1.1.2]
* Ndufv2 (124965286): NADH dehydrogenase [ubiquinone] flavoprotein 2, mitochondrial [K03943; EC 7.1.1.2]
* Ndufv3 (124993284): NADH dehydrogenase (ubiquinone) flavoprotein 3 [K03944]
* 124962734: NADH dehydrogenase (ubiquinone) 1 alpha subcomplex subunit 1 [K03945]
* Ndufa1 (124971899): NADH dehydrogenase (ubiquinone) 1 alpha subcomplex subunit 1 [K03945]
* 124980697: NADH dehydrogenase (ubiquinone) 1 alpha subcomplex subunit 1 [K03945]
* Ndufa2 (124986769): NADH dehydrogenase (ubiquinone) 1 alpha subcomplex subunit 2 [K03946]
* Ndufa3 (124967150): NADH dehydrogenase (ubiquinone) 1 alpha subcomplex subunit 3 [K03947]
* 124958341: NADH dehydrogenase (ubiquinone) 1 alpha subcomplex subunit 4 [K03948]
* 124966837: NADH dehydrogenase (ubiquinone) 1 alpha subcomplex subunit 4 [K03948]
* 124972400: NADH dehydrogenase (ubiquinone) 1 alpha subcomplex subunit 4 [K03948]
* Coxfa4l2 (124983813): NADH dehydrogenase (ubiquinone) 1 alpha subcomplex subunit 4 [K03948]
* 124989721: NADH dehydrogenase (ubiquinone) 1 alpha subcomplex subunit 4 [K03948]
* Coxfa4 (124991046): NADH dehydrogenase (ubiquinone) 1 alpha subcomplex subunit 4 [K03948]
* Ndufa5 (124991763): NADH dehydrogenase (ubiquinone) 1 alpha subcomplex subunit 5 [K03949]
* 124993505: NADH dehydrogenase (ubiquinone) 1 alpha subcomplex subunit 5 [K03949]
* Ndufa6 (124982312): NADH dehydrogenase (ubiquinone) 1 alpha subcomplex subunit 6 [K03950]
* Ndufa7 (124968718): NADH dehydrogenase (ubiquinone) 1 alpha subcomplex subunit 7 [K03951]
* Ndufa8 (124964968): NADH dehydrogenase (ubiquinone) 1 alpha subcomplex subunit 8 [K03952]
* 124985829: NADH dehydrogenase (ubiquinone) 1 alpha subcomplex subunit 8 [K03952]
* Ndufa9 (124983572): NADH dehydrogenase (ubiquinone) 1 alpha subcomplex subunit 9 [K03953]
* Ndufa10 (124979118): NADH dehydrogenase (ubiquinone) 1 alpha subcomplex subunit 10 [K03954]
* Ndufab1 (124970777): NADH dehydrogenase (ubiquinone) 1 alpha/beta subcomplex 1, acyl-carrier protein [K03955]
* 124972499: NADH dehydrogenase (ubiquinone) 1 alpha/beta subcomplex 1, acyl-carrier protein [K03955]
* 124986398: NADH dehydrogenase (ubiquinone) 1 alpha/beta subcomplex 1, acyl-carrier protein [K03955]
* Ndufa11 (124968683): NADH dehydrogenase (ubiquinone) 1 alpha subcomplex subunit 11 [K03956]
* Ndufb1 (124977589): NADH dehydrogenase (ubiquinone) 1 beta subcomplex subunit 1 [K03957]
* Ndufb2 (124990972): NADH dehydrogenase (ubiquinone) 1 beta subcomplex subunit 2 [K03958]
* Ndufb3 (124980197): NADH dehydrogenase (ubiquinone) 1 beta subcomplex subunit 3 [K03959]
* Ndufb4 (124992578): NADH dehydrogenase (ubiquinone) 1 beta subcomplex subunit 4 [K03960]
* 124982958: NADH dehydrogenase (ubiquinone) 1 beta subcomplex subunit 5 [K03961]
* 124983344: NADH dehydrogenase (ubiquinone) 1 beta subcomplex subunit 5 [K03961]
* 124987541: NADH dehydrogenase (ubiquinone) 1 beta subcomplex subunit 5 [K03961]
* Ndufb5 (124992876): NADH dehydrogenase (ubiquinone) 1 beta subcomplex subunit 5 [K03961]
* Ndufb6 (124964468): NADH dehydrogenase (ubiquinone) 1 beta subcomplex subunit 6 [K03962]
* Ndufb7 (124968580): NADH dehydrogenase (ubiquinone) 1 beta subcomplex subunit 7 [K03963]
* Ndufb8 (124984628): NADH dehydrogenase (ubiquinone) 1 beta subcomplex subunit 8 [K03964]
* Ndufb9 (124962972): NADH dehydrogenase (ubiquinone) 1 beta subcomplex subunit 9 [K03965]
* Ndufb10 (124970425): NADH dehydrogenase (ubiquinone) 1 beta subcomplex subunit 10 [K03966]
* 124981096: NADH dehydrogenase (ubiquinone) 1 subunit C1 [K03967]
* Ndufc1 (124994343): NADH dehydrogenase (ubiquinone) 1 subunit C1 [K03967]
* Ndufc2 (124960623): NADH dehydrogenase (ubiquinone) 1 subunit C2 [K03968]
* Agtr1 (124992863): type-1 angiotensin II receptor [K04166]
* Tgfbr2 (124968435): TGF-beta receptor type-2 [K04388; EC 2.7.11.30]
* Rac1 (124970154): ras-related C3 botulinum toxin substrate 1 isoform X1 [K04392]
* 124971456: ras-related C3 botulinum toxin substrate 1-like [K04392]
* Mapk8 (124984745): mitogen-activated protein kinase 8 isoform X1 [K04440; EC 2.7.11.24]
* Mapk9 (124986765): mitogen-activated protein kinase 9 isoform X1 [K04440; EC 2.7.11.24]
* Mapk10 (124994121): mitogen-activated protein kinase 10 isoform X1 [K04440; EC 2.7.11.24]
* 124978202: mitogen-activated protein kinase 14-like isoform X1 [K04441; EC 2.7.11.24]
* Mapk12 (124982485): mitogen-activated protein kinase 12 isoform X1 [K04441; EC 2.7.11.24]
* Mapk11 (124982486): LOW QUALITY PROTEIN: mitogen-activated protein kinase 11-like [K04441; EC 2.7.11.24]
* Mapk14 (124988515): mitogen-activated protein kinase 14 isoform X1 [K04441; EC 2.7.11.24]
* Mapk13 (124989076): mitogen-activated protein kinase 13 [K04441; EC 2.7.11.24]
* Akt3 (124962260): LOW QUALITY PROTEIN: RAC-gamma serine/threonine-protein kinase-like [K04456; EC 2.7.11.1]
* Akt2 (124966582): RAC-beta serine/threonine-protein kinase [K04456; EC 2.7.11.1]
* Akt1 (124976076): RAC-alpha serine/threonine-protein kinase [K04456; EC 2.7.11.1]
* Smad2 (124965420): mothers against decapentaplegic homolog 2 [K04500]
* Camk2g (124985817): calcium/calmodulin-dependent protein kinase type II subunit gamma isoform X1 [K04515; EC 2.7.11.17]
* Camk2a (124986742): calcium/calmodulin-dependent protein kinase type II subunit alpha isoform X1 [K04515; EC 2.7.11.17]
* Camk2b (124990768): calcium/calmodulin-dependent protein kinase type II subunit beta isoform X1 [K04515; EC 2.7.11.17]
* Camk2d (124994412): calcium/calmodulin-dependent protein kinase type II subunit delta isoform X1 [K04515; EC 2.7.11.17]
* Ins (124960685): insulin [K04526]
* Insr (124968393): insulin receptor isoform X1 [K04527; EC 2.7.10.1]
* Tgfbr1 (124964432): TGF-beta receptor type-1 isoform X1 [K04674; EC 2.7.11.30]
* 124962851: LOW QUALITY PROTEIN: transcription factor Sp1-like [K04684]
* Sp1 (124983225): transcription factor Sp1 isoform X1 [K04684]
* Rela (124960546): transcription factor p65 [K04735]
* Ryr2 (124961919): ryanodine receptor 2 [K04962]
* Pln (124988557): phospholamban [K05852]
* Atp2a1 (124969905): sarcoplasmic/endoplasmic reticulum calcium ATPase 1 [K05853; EC 7.2.2.10]
* Atp2a3 (124980515): sarcoplasmic/endoplasmic reticulum calcium ATPase 3 isoform X1 [K05853; EC 7.2.2.10]
* Atp2a2 (124990126): sarcoplasmic/endoplasmic reticulum calcium ATPase 2 [K05853; EC 7.2.2.10]
* Plcb3 (124959812): 1-phosphatidylinositol 4,5-bisphosphate phosphodiesterase beta-3 isoform X1 [K05858; EC 3.1.4.11]
* Plcb4 (124972679): 1-phosphatidylinositol 4,5-bisphosphate phosphodiesterase beta-4 isoform X1 [K05858; EC 3.1.4.11]
* Plcb1 (124976705): 1-phosphatidylinositol 4,5-bisphosphate phosphodiesterase beta-1 isoform X1 [K05858; EC 3.1.4.11]
* Plcb2 (124977474): 1-phosphatidylinositol 4,5-bisphosphate phosphodiesterase beta-2 isoform X1 [K05858; EC 3.1.4.11]
* Vdac1 (124986880): voltage-dependent anion channel protein 1 [K05862]
* Slc25a6 (124972172): solute carrier family 25 (mitochondrial adenine nucleotide translocator), member 4/5/6/31 [K05863]
* Slc25a5 (124972520): solute carrier family 25 (mitochondrial adenine nucleotide translocator), member 4/5/6/31 [K05863]
* Slc25a4 (124983822): solute carrier family 25 (mitochondrial adenine nucleotide translocator), member 4/5/6/31 [K05863]
* Slc25a31 (124994584): solute carrier family 25 (mitochondrial adenine nucleotide translocator), member 4/5/6/31 [K05863]
* Prkcd (124968791): protein kinase C delta type isoform X1 [K06068; EC 2.7.11.13]
* Col1a1 (124979730): collagen alpha-1(I) chain [K06236]
* Col1a2 (124990983): collagen alpha-2(I) chain [K06236]
* Cd36 (124990830): platelet glycoprotein 4 [K06259]
* Ppp1ca (124960013): serine/threonine-protein phosphatase PP1-alpha catalytic subunit [K06269; EC 3.1.3.16]
* Ppp1cb (124963007): serine/threonine-protein phosphatase PP1-beta catalytic subunit [K06269; EC 3.1.3.16]
* Ppp1cc (124991738): serine/threonine-protein phosphatase PP1-gamma catalytic subunit [K06269; EC 3.1.3.16]
* Slc2a4 (124980544): MFS transporter, SP family, solute carrier family 2 (facilitated glucose transporter), member 4 [K07191]
* Mtor (124979992): serine/threonine-protein kinase mTOR [K07203; EC 2.7.11.1]
* Ppara (124981928): peroxisome proliferator-activated receptor alpha [K07294]
* Slc2a1 (124985724): MFS transporter, SP family, solute carrier family 2 (facilitated glucose transporter), member 1 [K07299]
* Rac2 (124982630): Ras-related C3 botulinum toxin substrate 2 [K07860]
* 124967250: cytochrome b-245 light chain [K08009]
* Ncf2 (124962411): neutrophil cytosol factor 2 [K08010]
* Ncf1 (124970474): neutrophil cytosol factor 1 [K08011]
* Ncf4 (124983815): neutrophil cytosol factor 4 isoform X1 [K08012]
* Cpt2 (124963347): carnitine O-palmitoyltransferase 2, mitochondrial [K08766; EC 2.3.1.21]
* Ppif (124984875): peptidyl-prolyl cis-trans isomerase F, mitochondrial [K09565; EC 5.2.1.8]
* Agt (124961133): angiotensinogen-like [K09821]
* Ndufb11 (124971919): NADH dehydrogenase (ubiquinone) 1 beta subcomplex subunit 11 [K11351]
* Ndufa12 (124983083): NADH dehydrogenase (ubiquinone) 1 alpha subcomplex subunit 12 [K11352]
* Ndufa13 (124967816): NADH dehydrogenase (ubiquinone) 1 alpha subcomplex subunit 13 [K11353]
* Tnni3 (124966930): troponin I, cardiac muscle isoform X1 [K12044]
* Nos3 (124990691): nitric oxide synthase, endothelial [K13242; EC 1.14.13.39]
* Tgfb1 (124967085): transforming growth factor beta-1 proprotein isoform X1 [K13375]
* Tgfb2 (124962328): transforming growth factor beta-2 [K13376]
* Tgfb3 (124977343): transforming growth factor beta-3 [K13377]
* Vdac2 (124984706): voltage-dependent anion channel protein 2 [K15040]
* Vdac3 (124983451): voltage-dependent anion channel protein 3 [K15041]
* Irs1 (124979751): insulin receptor substrate 1 [K16172]
* Ptpa (124964860): serine/threonine-protein phosphatase 2A activator [K17605]
* Tbc1d4 (124984719): TBC1 domain family member 4 isoform X1 [K17902]
* Prkcz (124983581): protein kinase C zeta type isoform X1 [K18952; EC 2.7.11.13]
* Cpt1b (124983218): carnitine O-palmitoyltransferase 1, muscle isoform isoform X1 [K19523; EC 2.3.1.21]
* Prkcb (124970211): LOW QUALITY PROTEIN: protein kinase C beta type-like [K19662; EC 2.7.11.13]
* Prkcg (124967611): protein kinase C gamma type [K19663; EC 2.7.11.13]
* Col3a1 (124979696): collagen alpha-1(III) chain [K19720]
* Ager (124988641): advanced glycosylation end product-specific receptor isoform X1 [K19722]
* Cybb (124972580): cytochrome b-245 heavy chain [K21421; EC 1.-.-.-]
* Mpc1 (124988292): mitochondrial pyruvate carrier 1 [K22138]
* Smad3 (124973148): mothers against decapentaplegic homolog 3 [K23605]
* Parp1 (124962150): poly [ADP-ribose] polymerase 1 [K24070; EC 2.4.2.30]
